Organism: Pseudomonas taiwanensis. Proteins placed by automatic annotation (unreviewed entries).

Member: ureidoglycolate lyase (EC 4.3.2.3). Genes: allA (ICN73_24835, A0A7L9GF13)
  (S)-ureidoglycolate = urea + glyoxylate [RHEA:11304]

Pathway: (S)-allantoin degradation (nitrogen metabolism) in Pseudomonas taiwanensis.
